hyperopia
Mus musculus, Rat Genome Database disease ontology annotations

A refractive error that is characterized by rays of light entering the eye parallel to the optic axis are brought to a focus behind the retina, as a result of the eyeball being too short from front to back.

Identifier: DOID:9834
Synonyms: far-sightedness; farsightedness; hypermetropia
Parent terms: is a refractive error
Child terms with annotated genes: tarsal-carpal coalition syndrome (1); strabismus (386); High Hyperopia (6); Nanophthalmos 4 (2)
Evidence codes: ISO sequence orthology

Genes annotated directly (249):
- Mfn2 (mitofusin 2): ISO from ClinVar PMID:28492532
- Bmpr1b: ISO from ClinVar PMID:28492532
- Spg11: ISO from ClinVar PMID:26467025
- Actl6a: ISO from ClinVar PMID:25741868
- Ankrd11: ISO from ClinVar PMID:25741868
- Kif1a: ISO from ClinVar PMID:25265257
- Arfgef1: ISO from ClinVar PMID:25741868
- Col12a1: ISO from ClinVar PMID:25741868
- Ctnnb1: ISO from ClinVar PMID:23033978
- Atrx: ISO from ClinVar PMID:25741868
- Map2k1: ISO from ClinVar PMID:12370306
- Prdm16: ISO from ClinVar PMID:24033266
- Ltbp2: ISO from ClinVar PMID:28492532
- Mars1: ISO from ClinVar PMID:25741868
- Fanca: ISO from ClinVar PMID:25741868
- Col1a1 (collagen, type I, alpha 1): ISO from ClinVar PMID:16786509
- Scn8a: ISO from ClinVar PMID:25741868
- Polg: ISO from ClinVar PMID:15477547
- Dscaml1: ISO from ClinVar PMID:28492532
- Scn9a: ISO from ClinVar PMID:28492532
- Nog: ISO PMID:16151340
- Cul3 (cullin 3): ISO from ClinVar PMID:25741868
- Gatad2b: ISO from ClinVar PMID:25741868
- Myrf: ISO PMID:36129575
- Gjb2: ISO from ClinVar PMID:10204859
- Runx1: ISO from ClinVar PMID:23753029
- Acadvl: ISO from ClinVar PMID:14517516
- Cradd: ISO from ClinVar PMID:25741868
- Dock7: ISO from ClinVar PMID:17576681
- Dnajb6: ISO from ClinVar PMID:28492532
- Abl1: ISO from ClinVar PMID:20841568
- Hecw2: ISO from ClinVar PMID:23545411
- Nus1 (NUS1 dehydrodolichyl diphosphate synthase subunit): ISO from ClinVar PMID:25741868
- Ndufaf7 (NADH:ubiquinone oxidoreductase complex assembly factor 7): ISO from ClinVar PMID:25741868
- Chek2: ISO from ClinVar PMID:10617473
- Pogz: ISO from ClinVar PMID:25741868
- Atp2a1: ISO from ClinVar PMID:28492532
- Scn2a: ISO from ClinVar PMID:12620097
- Hadhb: ISO from ClinVar PMID:25741868
- Ptpn11 (protein tyrosine phosphatase, non-receptor type 11): ISO from ClinVar PMID:11992261
- Stk11: ISO from ClinVar PMID:25741868
- Col1a2 (collagen, type I, alpha 2): ISO from ClinVar PMID:12362985
- Crebbp (CREB binding protein): ISO from ClinVar PMID:18414213
- Grin2b: ISO from ClinVar PMID:25741868
- Kcnh2: ISO from ClinVar PMID:10973849
- Ankle2: ISO from ClinVar PMID:25259927
- Prkar1a (protein kinase, cAMP dependent regulatory, type I, alpha): ISO from ClinVar PMID:25741868
- Alms1: ISO from ClinVar PMID:17594715
- Cps1: ISO from ClinVar PMID:21120950
- Slc39a13: ISO from ClinVar PMID:28492532
- Mpz: ISO from ClinVar PMID:12805115
- Mpo: ISO from ClinVar PMID:15108282
- Apc: ISO from ClinVar PMID:10713886
- Itpr1: ISO from ClinVar PMID:10664581
- Pycr1: ISO from ClinVar PMID:25741868
- Pkhd1: ISO from ClinVar PMID:15108277
- Adar: ISO from ClinVar PMID:25741868
- Tmem208: ISO from ClinVar PMID:25741868
- Zmynd11: ISO from ClinVar PMID:25741868
- Tnxb: ISO from ClinVar PMID:25741868
- Kansl1: ISO from ClinVar PMID:22544363
- Nr2f1: ISO from ClinVar PMID:28492532
- Wrn: ISO from ClinVar PMID:25741868
- Dock8: ISO from ClinVar PMID:28492532
- Col2a1 (collagen, type II, alpha 1): ISO from ClinVar PMID:28492532
- mt-Tl1: ISO from ClinVar PMID:10799437
- Aip: ISO from ClinVar PMID:28492532
- Sos1: ISO from ClinVar PMID:25741868
- Il23r: ISO from ClinVar PMID:28492532
- Fpr1: ISO from ClinVar PMID:28492532
- Zeb2: ISO from ClinVar PMID:15121779
- Zfp469: ISO from ClinVar PMID:28492532
- Hexa (hexosaminidase A): ISO from ClinVar PMID:12108829
- Ntrk1: ISO from ClinVar PMID:25741868
- Chit1 (chitinase 1): ISO from ClinVar PMID:25741868
- Asxl3: ISO from ClinVar PMID:25741868
- Cul4b: ISO from ClinVar PMID:10978355
- Ryr2: ISO from ClinVar PMID:12459180
- Atm: ISO from ClinVar PMID:17344846
- Hsd17b4 (hydroxysteroid (17-beta) dehydrogenase 4): ISO from ClinVar PMID:24033266
- St3gal5: ISO from ClinVar PMID:28492532
- Myh11: ISO from ClinVar PMID:25741868
- Nfix: ISO from ClinVar PMID:29897170
- Ndufa10: ISO from ClinVar PMID:25741868
- Satb2: ISO from ClinVar PMID:25741868
- Tubb3: ISO from ClinVar PMID:25741868
- Dnmt1: ISO from ClinVar PMID:28492532
- Tfap2a: ISO from ClinVar PMID:21204207
- Ctcf (CCCTC-binding factor): ISO from ClinVar PMID:25741868
- Dhx30: ISO from ClinVar PMID:25741868
- Kit: ISO from ClinVar PMID:25741868
- Champ1: ISO from ClinVar PMID:25741868
- Orc1: ISO from ClinVar PMID:25741868
- Pnpt1: ISO from ClinVar PMID:24088041
- Tnfrsf13b: ISO from ClinVar PMID:16007086
- Smarce1: ISO from ClinVar PMID:28492532
- Nf1: ISO from ClinVar PMID:25741868
- 1600014C10Rik: ISO from ClinVar PMID:25741868
- Kmt2a: ISO from ClinVar PMID:25741868
- Gck: ISO from ClinVar PMID:27269892
- Pdgfra: ISO from ClinVar PMID:25741868
- Foxp1: ISO from ClinVar PMID:25741868
- Suclg2: ISO from ClinVar PMID:28492532
- Med12: ISO from ClinVar PMID:28492532
- Notch3: ISO from ClinVar PMID:11102981
- Mrtfa: ISO from ClinVar PMID:28492532
- Sox11: ISO from ClinVar PMID:25741868
- Best1: ISO from ClinVar PMID:10737974
- Palb2: ISO from ClinVar PMID:21409391
- Camk2d: ISO from ClinVar PMID:25741868
- Sptan1: ISO from ClinVar PMID:25741868
- Tubb4b: ISO from ClinVar PMID:25741868
- Aldh18a1: ISO from ClinVar PMID:28492532
- Ass1: ISO from ClinVar PMID:11941481
- Alx4 (aristaless-like homeobox 4): ISO from ClinVar PMID:19692347
- Prss56: ISO from ClinVar PMID:25741868
- Dsp: ISO from ClinVar PMID:25741868
- Pla2g6: ISO from ClinVar PMID:18414213
- Opa3: ISO from ClinVar PMID:25741868
- Prph2: ISO from ClinVar PMID:16916875
- Ryr1 (ryanodine receptor 1, skeletal muscle): ISO from ClinVar PMID:11873057
- Cacna1e: ISO from ClinVar PMID:30343943
- Gaa: ISO from ClinVar PMID:11071489
- mt-Nd1 (NADH dehydrogenase 1, mitochondrial): ISO from ClinVar PMID:25741868
- Chrnb2: ISO from ClinVar PMID:26467025
- Hnrnpu: ISO from ClinVar PMID:25741868
- Prx (periaxin): ISO from ClinVar PMID:28492532
- Slc2a10: ISO from ClinVar PMID:17935213
- Actn2 (actinin alpha 2): ISO from ClinVar PMID:24033266
- Trps1: ISO from ClinVar PMID:11112658
- Rmnd1: ISO from ClinVar PMID:25741868
- Nsd1: ISO from ClinVar PMID:15942875
- Ggcx: ISO from ClinVar PMID:18800149
- Epb41: ISO from ClinVar PMID:28492532
- Dctn1: ISO from ClinVar PMID:28492532
- mt-Te: ISO from ClinVar PMID:28027978
- Nefh: ISO from ClinVar PMID:17576681
- Ankrd26: ISO from ClinVar PMID:28492532
- Msh6: ISO from ClinVar PMID:17531815
- Kidins220: ISO from ClinVar PMID:28492532
- Diaph1: ISO from ClinVar PMID:28492532
- mt-Co1: ISO from ClinVar PMID:15647368
- Btd: ISO from ClinVar PMID:10206677
- Gba1: ISO from ClinVar PMID:10079102
- Cacna1a: ISO from ClinVar PMID:10371528
- Pmm2: ISO from ClinVar PMID:10386614
- Cdh23: ISO from ClinVar PMID:28492532
- Neb: ISO from ClinVar PMID:25205138
- Ndufs4: ISO from ClinVar PMID:28492532
- Dmd: ISO from ClinVar PMID:28492532
- Sdha: ISO from ClinVar PMID:28492532
- Scn10a: ISO from ClinVar PMID:28492532
- Rps20: ISO from ClinVar PMID:17576681
- Gabrb3: ISO from ClinVar PMID:23934111
- Magel2: ISO from ClinVar PMID:27195816
- Pex7: ISO from ClinVar PMID:17576681
- Huwe1: ISO from ClinVar PMID:25741868
- Mtfmt: ISO from ClinVar PMID:21907147
- Ifih1: ISO from ClinVar PMID:25741868
- Zbtb20: ISO from ClinVar PMID:25741868
- Fbn2: ISO from ClinVar PMID:24033266
- Ddx3x (DEAD box helicase 3, X-linked): ISO from ClinVar PMID:25741868
- Tyr: ISO from ClinVar PMID:13680365
- Topors: ISO from ClinVar PMID:25741868
- Acd: ISO from ClinVar PMID:28492532
- Scn4a (sodium channel, voltage-gated, type IV, alpha): ISO from ClinVar PMID:1310898
- Vwf: ISO from ClinVar PMID:16985174
- Megf10: ISO from ClinVar PMID:25741868
- Abca4: ISO from ClinVar PMID:22661472
- Pold1: ISO from ClinVar PMID:28492532
- Sart3: ISO from ClinVar PMID:37296101
- Slc35a2: ISO from ClinVar PMID:25741868
- Crat: ISO from ClinVar PMID:28492532
- Ugp2: ISO from ClinVar PMID:25741868
- Alk: ISO from ClinVar PMID:25741868
- Setd5: ISO from ClinVar PMID:25741868
- Dpagt1: ISO from ClinVar PMID:22742743
- Fbn1: ISO from ClinVar PMID:28492532
- Itgb2 (integrin beta 2): ISO from ClinVar PMID:28492532
- Cubn (cubilin): ISO from ClinVar PMID:25741868
- Smpd4: ISO from ClinVar PMID:25741868
- Met: ISO from ClinVar PMID:24728327
- Notch1: ISO from ClinVar PMID:15472075
- Tmem127: ISO from ClinVar PMID:20154675
- Slc6a1: ISO from ClinVar PMID:25865495
- Braf: ISO from ClinVar PMID:16474404
- Elp2: ISO from ClinVar PMID:25847581
- Trappc9: ISO from ClinVar PMID:25741868
- Ehmt1: ISO from ClinVar PMID:25741868
- Nlrp3: ISO from ClinVar PMID:11687797
- Cdh1: ISO from ClinVar PMID:25741868
- Dlg4: ISO from ClinVar PMID:25741868
- Kcnv2: ISO from ClinVar PMID:17896311
- Spast: ISO from ClinVar PMID:20932283
- Rfx7 (regulatory factor X, 7): ISO from ClinVar PMID:25741868
- Ppm1d (protein phosphatase 1D magnesium-dependent, delta isoform): ISO from ClinVar PMID:25741868
- Mre11a (MRE11A homolog A, double strand break repair nuclease): ISO from ClinVar PMID:23080121
- Ube2a: ISO from ClinVar PMID:25741868
- H1f4: ISO from ClinVar PMID:23945933
- Mylk: ISO from ClinVar PMID:25741868
- Smad3: ISO from ClinVar PMID:25741868
- Pitrm1 (pitrilysin metallepetidase 1): ISO from ClinVar PMID:25741868
- Pole: ISO from ClinVar PMID:24033266
- Brca2: ISO from ClinVar PMID:25741868
- Adamts2: ISO from ClinVar PMID:28492532
- Kbtbd13: ISO from ClinVar PMID:28492532
- Camsap1: ISO from ClinVar PMID:25741868
- Slc19a2: ISO from ClinVar PMID:25741868
- Tgfbr2: ISO from ClinVar PMID:25741868
- Cacna1h: ISO from ClinVar PMID:25741868
- Lama4 (laminin, alpha 4): ISO from ClinVar PMID:17576681
- Scn11a: ISO from ClinVar PMID:28492532
- Dync1h1 (dynein cytoplasmic 1 heavy chain 1): ISO from ClinVar PMID:23603762
- Flna: ISO from ClinVar PMID:25741868
- Coasy (Coenzyme A synthase): ISO from ClinVar PMID:25741868
- Triobp: ISO from ClinVar PMID:24033266
- Mitf: ISO from ClinVar PMID:10578055
- Kdm5c: ISO from ClinVar PMID:25741868
- Cyp1b1 (cytochrome P450, family 1, subfamily b, polypeptide 1): ISO from ClinVar PMID:10655546
- Tmprss3: ISO from ClinVar PMID:17551081
- Ccdc88a: ISO from ClinVar PMID:28492532
- mt-Atp6: ISO from ClinVar PMID:27450679
- Syt1: ISO from ClinVar PMID:25741868
- Eed (embryonic ectoderm development): ISO from ClinVar PMID:25741868
- Ebf3: ISO from ClinVar PMID:25741868
- Col4a1: ISO from ClinVar PMID:17078022
- Sox5: ISO from ClinVar PMID:25741868
- Ttc21b: ISO from ClinVar PMID:21258341
- Stxbp1: ISO from ClinVar PMID:25741868
- Gfer: ISO from ClinVar PMID:25741868
- Col5a1: ISO from ClinVar PMID:28492532
- Atl1: ISO from ClinVar PMID:21336785
- Dysf: ISO from ClinVar PMID:17698709
- Slc12a6: ISO from ClinVar PMID:28492532
- Gars1: ISO from ClinVar PMID:28492532
- Wwox: ISO from ClinVar PMID:28492532
- Hbb-b1: ISO from ClinVar PMID:1353069
- Fasl: ISO from ClinVar PMID:28492532
- Lig4 (ligase IV, DNA, ATP-dependent): ISO from ClinVar PMID:28492532
- Ppp2r1a: ISO from ClinVar PMID:25741868
- Mrpl3: ISO from ClinVar PMID:28492532
- Lyn (Lyn proto-oncogene, Src family tyrosine kinase): ISO from ClinVar PMID:28492532
- Slc27a4: ISO from ClinVar PMID:25741868
- Prkg1 (protein kinase, cGMP-dependent, type I): ISO from ClinVar PMID:28492532
- Map2k2: ISO from ClinVar PMID:22753777
- Col17a1 (collagen, type XVII, alpha 1): ISO from ClinVar PMID:16199547
- Col9a1: ISO from ClinVar PMID:25741868
- Ogt: ISO from ClinVar PMID:12724313
- Yars2: ISO from ClinVar PMID:25741868

Genes annotated directly: ISO from ClinVar (39):
Adnp, Ahdc1, Ash1l, Brca1, Capn3, Cnot1, Csnk2b, Eef1a2, Eef2, Efcab5, Eif5a, Ep300, F9, Frmpd4, Hivep2, Hspb1, Hspb8, Igf1r, Iqsec2, Kat6a, Lama1, Lrp5, Lrpprc, Ltbp4, Mboat7,
Mfn1, Npr2, Phf8, Pten, Puf60, Sin3a, Sirt5, Slc6a2, Slc6a8, Son, Syt12, Tcf4, Traf7, Zic1

Further genes annotated to more specific terms (286):
2700049A03Rik, Aars1, Actb, Actg1, Actl6b, Actr1b, Aff2, Afg2a, Ago1, Ahctf1, Aldh7a1, Alg3, Ambn, Ankrd17, Ap4m1, Ap4s1, Arid1a, Arid1b, Arid2, Armc9, Arvcf, Aspm, Atp1a2, Atp1a3, Atp2b2,
Atp7a, Auts2, Basp1, Baz2b, Bbs1, Bckdk, Bfsp2, Bicd2, Bmp4, Bptf, Cacna1b, Cacna1c, Cacna1d, Cacna1g, Cacna2d1, Calm1, Camk2a, Cav1, Cbl, Cc2d1a, Ccdc88c, Cdh3, Cdk13, Cdkl5, Cftr,
Chd3, Chd4, Chd7, Chd8, Chmp1a, Chn1, Cic, Cit, Clcn4, Clcn6, Cln8, Cltc, Cntnap2, Col4a2, Col7a1, Colec11, Creld1, Crybb2, Csf1r, Csnk2a1, Cux1, Deaf1, Dgke, Dhx9, Dlat,
Dmbx1, Dot1l, Dpp6, Dyrk1a, E330023G01Rik, Echs1, Efl1, Eif2s3x, Epg5, Erf, Espn, Exosc9, Ezh1, Ezh2, Fdxr, Fer, Fgfr2, Fmo3, Foxg1, Foxl2, Fra10ac1, Fus, Gab1, Gabrb2, Gabrg2,
Gldc, Gm24407, Gm25541, Gmppb, Gnas, Gnb1, Gnl2, Gpd1, Gpr179, Grcc10, Grm1, Hars1, Hcfc1, Herc1, Herc2, Hibch, Hnf4a, Hnrnpk, Hpdl, Idua, Ift57, Il1rapl1, Kat6b, Kcnq2, Kcnq3,
Kdm3b, Kdm5b, Kdm6a, Kif11, Kif16b, Kif5c, Kif7, Kmt2c, Kmt2d, Kmt2e, Kmt5b, Krt9, Lins1, Mafb, Mapk8ip3, Masp1, Mast1, Mecp2, Med13, Med13l, Mef2c, Mfrp, Mipep, Mks1, Morc2a,
Mrtfb, Msl3, Mtor, Mvk, Mycbp2, Mycn, Myo7a, Myt1l, Naa10, Naa15, Naglu, Nalcn, Naxd, Ndufaf8, Nf2, Nfasc, Ngly1, Nipbl, Notch2, Npc1, Nrp2, Nudt2, Odad3, Olfm3, Ophn1,
Otogl, Otx2, Pafah1b1, Pak3, Papss1, Pdha1, Phip, Pigo, Pigq, Pik3ca, Pitx2, Polr3a, Polr3b, Pomt1, Porcn, Ppfia3, Ppp2r5d, Prmt7, Ptchd1, Pura, Pygm, Qars1, Rab11a, Rab5b, Rhoa,
Rhox10, Rit1, Rlim, Rnaseh2a, Robo3, Rtn2, Sacs, Sall4, Samd9l, Sars2, Scn3a, Sdhb, Set, Sgsh, Sh2b1, Sh3tc2, Shank2, Shank3, Slc17a5, Slc25a46, Slc26a2, Slc2a1, Slc30a9, Slc9a6, Smarca4,
Smc1a, Smc3, Smchd1, Sms, Snapc4, Snx14, Sobp, Spart, Srebf2, Srrt, Stt3a, Surf1, Syn1, Tab2, Taf1, Taf6, Tango2, Tbcd, Tbck, Tbl1xr1, Tcf20, Tfe3, Tgfb3, Tmco1, Tmem67,
Tmem98, Tnrc6b, Togaram1, Tpm2, Tra2b, Trio, Trmt1, Trmu, Trpm3, Trrap, Tspear, Tti2, Tuba1a, Tuba8, Tubb2a, Tubb4a, Tubb5, Tusc3, Twnk, Uba2, Ube2i, Ubr5, Unc13a, Unc80, Upf1,
Usp9x, Vldlr, Wac, Wdr45, Wdr72, Zbtb10, Zbtb18, Zc4h2, Zdhhc9, Zfp532, Zfp865
